DUMP biosynthesis in Aquimarina algicola

Class: Pyrimidine metabolism. Proteins placed by automatic annotation (unreviewed entries).

Sub-pathway: dUMP from dCTP (dUTP route)
Step 2 of 2: dUTP diphosphatase (EC 3.6.1.23). Genes: dut (FHK87_10110, A0A504JAJ1)
  dUTP + H2O = dUMP + diphosphate + H(+) [RHEA:10248]
